Duncaniella sp. C9

Carbohydrate-active enzymes of this genome, by CAZy family (locus or protein name [GenBank protein]).
Taxonomy ID: 2530392
Lineage: cellular organisms; Bacteria; Pseudomonadati; FCB group; Bacteroidota/Chlorobiota group; Bacteroidota; Bacteroidia; Bacteroidales; Muribaculaceae; Duncaniella; unclassified Duncaniella
Glycoside Hydrolases (GH) in 72 proteins; GlycosylTransferases (GT) in 60 proteins; Polysaccharide Lyases (PL) in 8 proteins; Carbohydrate Esterases (CE) in 17 proteins; Carbohydrate-Binding Modules (CBM) in 15 proteins

GH2
  E7745_05440 [QCD39026.1]
  E7745_00600 [QCD38159.1]
  E7745_11635 [QCD40805.1]
  E7745_05305 [QCD39007.1]
  E7745_04120 [QCD38796.1]
GH3
  E7745_01865 [QCD38387.1]
  E7745_11695 (BglX) [QCD40131.1]
  E7745_06325 [QCD39173.1]
  E7745_00605 [QCD40680.1]
  E7745_13040 [QCD40374.1]
GH5
  E7745_05115 [QCD38974.1]
  E7745_00565 (fragment) [QCD38152.1]
  E7745_07115 [QCD39312.1]
  E7745_00560 (fragment) [QCD38151.1]
  E7745_05105 [QCD38972.1]
GH10
  E7745_03860 [QCD38750.1]
GH13
  E7745_12760 (PulA) [QCD40325.1]
  E7745_13360 [QCD40429.1]
  E7745_10515 [QCD40786.1]
GH16
  E7745_06295 [QCD39168.1]
GH23
  E7745_10200 [QCD39868.1]
  E7745_10775 [QCD39978.1]
GH23+CBM50+CBM50
  E7745_00680 [QCD38174.1]
GH24
  E7745_13715 [QCD40497.1]
  E7745_14640 [QCD40659.1]
  E7745_00150 [QCD38079.1]
GH25
  E7745_04370 [QCD38842.1]
GH26
  E7745_05150 [QCD38980.1]
GH26+GH26+CBM112
  E7745_05140 [QCD38978.1]
GH27
  E7745_11680 [QCD40129.1]
GH28
  E7745_01130 [QCD38261.1]
  E7745_01750 [QCD38368.1]
  E7745_04375 [QCD38843.1]
  E7745_05850 [QCD39088.1]
  E7745_09820 [QCD39802.1]
  E7745_07045 [QCD39298.1]
  E7745_09760 [QCD39791.1]
GH31
  E7745_05365 [QCD40725.1]
  E7745_00595 [QCD38158.1]
  E7745_06230 [QCD39158.1]
  E7745_00760 [QCD38190.1]
GH32
  E7745_14140 [QCD40830.1]
GH33
  E7745_02940 (fragment) [QCD38586.1]
GH35
  E7745_03875 [QCD38753.1]
GH36
  E7745_00530 [QCD38146.1]
  E7745_05425 [QCD39023.1]
GH43
  E7745_11485 (fragment) [QCD40802.1]
  E7745_03855 [QCD38749.1]
GH43+CBM6
  E7745_07135 [QCD39316.1]
  E7745_07110 [QCD39311.1]
GH43+CBM91
  E7745_04290 [QCD38829.1]
  E7745_06225 [QCD39157.1]
  E7745_01190 [QCD38271.1]
  E7745_01300 [QCD38289.1]
  E7745_07105 [QCD39310.1]
GH51
  E7745_02520 [QCD38506.1]
GH57
  E7745_00860 [QCD38208.1]
GH67
  E7745_03850 [QCD38748.1]
GH94
  E7745_05145 [QCD38979.1]
GH95
  E7745_12860 [QCD40341.1]
  E7745_02015 [QCD38415.1]
  E7745_01580 [QCD38342.1]
GH97
  E7745_11650 [QCD40124.1]
  E7745_03955 [QCD38766.1]
GH105
  E7745_13035 [QCD40373.1]
GH106
  E7745_04385 [QCD40714.1]
GH127
  E7745_04135 [QCD38799.1]
GH130
  E7745_05155 [QCD38981.1]
GH171
  E7745_05260 [QCD40723.1]
GHnc
  E7745_13685 [QCD40492.1]
GT2
  E7745_01310 [QCD38291.1]
  E7745_03075 [QCD38607.1]
  E7745_01355 [QCD38300.1]
  E7745_03070 [QCD38606.1]
  E7745_03190 [QCD38630.1]
  E7745_10505 [QCD39926.1]
  E7745_07630 [QCD39403.1]
  E7745_04960 [QCD38943.1]
  E7745_07625 [QCD39402.1]
  E7745_00745 [QCD38187.1]
  E7745_13410 (fragment) [QCD40822.1]
  E7745_04085 [QCD38790.1]
  E7745_02730 [QCD38548.1]
  E7745_01380 [QCD38305.1]
  E7745_02365 [QCD38481.1]
  E7745_09515 [QCD39744.1]
  E7745_06050 [QCD39124.1]
  E7745_01110 [QCD38257.1]
  E7745_02225 [QCD38457.1]
  E7745_09560 [QCD39753.1]
  E7745_13415 (fragment) [QCD40439.1]
  E7745_01385 [QCD38306.1]
  E7745_10275 [QCD39883.1]
  E7745_07440 [QCD40751.1]
  E7745_07025 [QCD39295.1]
  E7745_01390 [QCD38307.1]
  E7745_01315 [QCD38292.1]
  E7745_01365 [QCD38302.1]
  E7745_13115 [QCD40387.1]
GT3
  E7745_05840 [QCD39087.1]
GT4
  E7745_09530 [QCD39747.1]
  E7745_00855 [QCD38207.1]
  E7745_13130 [QCD40390.1]
  E7745_01335 [QCD38296.1]
  E7745_01345 [QCD38298.1]
  E7745_09545 [QCD39750.1]
  E7745_02715 [QCD38545.1]
  E7745_02735 [QCD38549.1]
  E7745_01325 [QCD38294.1]
  E7745_02745 [QCD38551.1]
  E7745_09525 [QCD39746.1]
  E7745_07635 [QCD39404.1]
  E7745_03420 [QCD38673.1]
  E7745_04965 [QCD38944.1]
  E7745_01990 [QCD38410.1]
  E7745_02710 [QCD38544.1]
  E7745_07360 [QCD39352.1]
GT5
  E7745_12670 (fragment) [QCD40308.1]
GT14
  E7745_09565 [QCD39754.1]
GT19
  E7745_13680 [QCD40491.1]
GT25
  E7745_09555 [QCD39752.1]
GT26
  E7745_01975 [QCD38408.1]
GT28
  E7745_03825 (MurG) [QCD38743.1]
GT32
  E7745_01370 [QCD38303.1]
  E7745_02720 [QCD38546.1]
GT35
  E7745_05835 (GlgP) [QCD39086.1]
GT51
  E7745_06815 [QCD39256.1]
GT119
  E7745_11225 [QCD40796.1]
  E7745_03820 [QCD38742.1]
GTnc
  E7745_07795 [QCD39434.1]
PL1
  E7745_12990 [QCD40816.1]
  E7745_09815 [QCD40778.1]
  E7745_03460 [QCD40703.1]
  E7745_02165 [QCD38445.1]
PL1+CBM111
  E7745_06480;DcCBM111 [QCD39200.1]
PL11
  E7745_11110 (fragment) [QCD40037.1]
CE2
  E7745_03665 [QCD38714.1]
CE4
  E7745_02625 [QCD38527.1]
CE7
  E7745_01735 [QCD38365.1]
CE8
  E7745_06900 [QCD39271.1]
  E7745_02335 [QCD38476.1]
  E7745_01195 [QCD38272.1]
CE8+PL1
  E7745_03005 [QCD38595.1]
CE11
  E7745_04555 [QCD38872.1]
CE12
  E7745_04460 [QCD38857.1]
CE12+CBM109
  E7745_06905 [QCD39272.1]
CE12+CE12
  E7745_10145 [QCD40782.1]
CE20
  E7745_05110 [QCD38973.1]
  E7745_03870 [QCD38752.1]
  E7745_06220 [QCD39156.1]
CEnc
  E7745_01125 [QCD38260.1]
CEnc+PL10+CE8
  E7745_01970 (PelA) [QCD38407.1]
CBM20+CBM20+GH77
  E7745_06690 [QCD39232.1]
CBM48+GH13
  E7745_07040 [QCD39297.1]
CBM50+CBM50+CBM50
  E7745_06495 [QCD39202.1]
CBMnc
  E7745_11000 [QCD40018.1]